Organism: Eucalyptus grandis
Source: MapMan bin assignment (PLAZA 5.0)

Genes assigned to this bin (3):
- LOC104424511 (CLP protease regulatory subunit CLPX1, mitochondrial)
- LOC104450756 (CLP protease regulatory subunit CLPX3, mitochondrial)
- LOC104452460 (CLP protease regulatory subunit CLPX2, mitochondrial)

MapMan bin: Protein homeostasis > proteolysis > serine-type peptidase activities > mitochondrion Clp-type protease complex > chaperone component ClpX
Identifier: 19.4.2.8.2
Parent bin: Protein homeostasis > proteolysis > serine-type peptidase activities > mitochondrion Clp-type protease complex
